Tetrahydrofolate interconversion in Aphis glycines

Class: One-carbon metabolism. Proteins placed by automatic annotation (unreviewed entries).

Member: glycine hydroxymethyltransferase (EC 2.1.2.1). Genes: AGLY_012534 (A0A6G0TAR3)
  (6R)-5,10-methylene-5,6,7,8-tetrahydrofolate + glycine + H2O = (6S)-5,6,7,8-tetrahydrofolate + L-serine [RHEA:15481]
Member: methenyltetrahydrofolate cyclohydrolase (EC 3.5.4.9); formate--tetrahydrofolate ligase (EC 6.3.4.3). Genes: AGLY_005247 (A0A6G0TW62)
  (6R)-5,10-methenyltetrahydrofolate + H2O = (6R)-10-formyltetrahydrofolate + H(+) [RHEA:23700]
  (6S)-5,6,7,8-tetrahydrofolate + formate + ATP = (6R)-10-formyltetrahydrofolate + ADP + phosphate [RHEA:20221]
